L-leucine degradation in Leishmania braziliensis

Class: Amino-acid degradation. Proteins placed by automatic annotation (unreviewed entries).

Sub-pathway: (S)-3-hydroxy-3-methylglutaryl-CoA from 3-isovaleryl-CoA
Step 2 of 3: methylcrotonoyl-CoA carboxylase (EC 6.4.1.4). Genes: LBRM_11_0370 (A4H6I5)
  3-methylbut-2-enoyl-CoA + hydrogencarbonate + ATP = 3-methyl-(2E)-glutaconyl-CoA + ADP + phosphate + H(+) [RHEA:13589]
